A KEGG organism pathway
Organism: Kosakonia radicincitans (Prokaryotes > Bacteria > Enterobacteria > Kosakonia)
Genes are placed on KEGG's reference pathway by orthology. The organism may not use every step.

## Interactions and regulation (reference wiring, genes placed by orthology)
Key: -> activation, -| inhibition, => induced expression, =| repressed expression, --- binding, -+- dissociation, ..> indirect effect, -/- lost interaction, ... state change.
C18G peptide -> A3780_08985 [phoQ]
A3780_08985 [phoQ] -> A3780_08990 [phoP]
A3780_08990 [phoP] => pagP; A3780_23425 [arnB]; A3780_23420 [arnC]; A3780_23415 [arnA]; A3780_23410 [arnD]; arnT; A3780_23400 [arnE]; A3780_23395 [arnF]
A3780_06950 [basS] -> A3780_06955 [basR]
A3780_06955 [basR] => A3780_23425 [arnB]; A3780_23420 [arnC]; A3780_23415 [arnA]; A3780_23410 [arnD]; arnT; A3780_23400 [arnE]; A3780_23395 [arnF]; A3780_06960 [eptA]
A3780_12110 [sapA] --- A3780_12115 [sapB]
A3780_12125 [sapD] --- A3780_12115 [sapB]
A3780_12130 [sapF] --- A3780_12120 [sapC]
A3780_03185 [cutF] -> cpxA
cpxA -> A3780_25170 [cpxR]
A3780_25170 [cpxR] => amiC/A3780_00825 [amiABC]/A3780_16815 [amiABC]; A3780_07195 [ldtA_B_C_E] group (A3780_07195 [ldtA_B_C_E], A3780_08895 [ldtA_B_C_E], A3780_09670 [ldtA_B_C_E], A3780_14695 [ldtA_B_C_E]); A3780_03035 [degP]; A3780_24930 [dsbA]; A3780_22875 [PPIA]; A3780_10440 [marA]/A3780_14640 [marA]
A3780_10440 [marA]/A3780_14640 [marA] => A3780_04840 [acrA]/A3780_14435 [acrA]/A3780_18865 [acrA]; A3780_04835 [acrB] group (A3780_04835 [acrB], A3780_10100 [acrB], A3780_14430 [acrB], A3780_18870 [acrB]); A3780_21275 [tolC]
A3780_04840 [acrA]/A3780_14435 [acrA]/A3780_18865 [acrA] --- A3780_04835 [acrB] group
the complex of A3780_04840 [acrA]/A3780_14435 [acrA]/A3780_18865 [acrA] + A3780_04835 [acrB] group --- A3780_21275 [tolC]
A3780_03125 [lpxA] -> KDO2-lipid A
A3780_09215 [dltD] --- A3780_09210 [dltB]
A3780_09200 [dltC] --- D-Alanine

## Genes
A3780_08985: sensor protein PhoQ [K07637; EC 2.7.13.3]
A3780_08990: DNA-binding response regulator [K07660]
A3780_23840: phosphoethanolamine transferase [K12975; EC 2.7.8.42]
pagP (A3780_06305): phospholipid:lipid A palmitoyltransferase [K12973; EC 2.3.1.251]
A3780_23425: UDP-4-amino-4-deoxy-L-arabinose--oxoglutarate aminotransferase [K07806; EC 2.6.1.87]
A3780_23420: undecaprenyl-phosphate 4-deoxy-4-formamido-L-arabinose transferase [K10012; EC 2.4.2.53]
A3780_23415: bifunctional UDP-glucuronic acid oxidase/UDP-4-amino-4-deoxy-L-arabinose formyltransferase [K10011; EC 2.1.2.13, 1.1.1.305]
A3780_23410: 4-deoxy-4-formamido-L-arabinose-phosphoundecaprenol deformylase [K13014; EC 3.5.1.-]
arnT (A3780_23405): 4-amino-4-deoxy-L-arabinose lipid A transferase [K07264; EC 2.4.2.43]
A3780_23400: 4-amino-4-deoxy-L-arabinose-phospho-UDP flippase [K12962]
A3780_23395: 4-amino-4-deoxy-L-arabinose-phospho-UDP flippase [K12963]
A3780_06950: two-component sensor histidine kinase [K07643; EC 2.7.13.3]
A3780_06955: DNA-binding response regulator [K07771]
A3780_06960: phosphoethanolamine transferase EptA [K03760; EC 2.7.8.43]
A3780_12110: peptide ABC transporter substrate-binding protein SapA [K19226]
A3780_12115: peptide ABC transporter permease [K19227]
A3780_12120: peptide ABC transporter permease [K19228]
A3780_12125: peptide ABC transporter ATP-binding protein [K19229]
A3780_12130: peptide ABC transporter ATP-binding protein [K19230]
A3780_03185: lipoporotein NlpE [K06079]
cpxA (A3780_25165): two-component system sensor histidine kinase CpxA [K07640; EC 2.7.13.3]
A3780_25170: DNA-binding response regulator [K07662]
A3780_00825: N-acetylmuramoyl-L-alanine amidase AmiB [K01448; EC 3.5.1.28]
A3780_16815: N-acetylmuramoyl-L-alanine amidase [K01448; EC 3.5.1.28]
amiC (A3780_19385): N-acetylmuramoyl-L-alanine amidase [K01448; EC 3.5.1.28]
A3780_07195: L,D-transpeptidase [K19236]
A3780_08895: peptigoglycan-binding protein LysM [K19236]
A3780_09670: murein L,D-transpeptidase [K19236]
A3780_14695: L,D-transpeptidase [K19236]
A3780_03035: serine endoprotease [K04771; EC 3.4.21.107]
A3780_24930: protein disulfide isomerase [K03673; EC 1.8.4.15]
A3780_22875: peptidylprolyl isomerase [K03767; EC 5.2.1.8]
A3780_10440: transcriptional regulator [K13632]
A3780_14640: transcriptional regulator [K13632]
A3780_04840: efflux transporter periplasmic adaptor subunit [K03585]
A3780_14435: efflux transporter periplasmic adaptor subunit [K03585]
A3780_18865: efflux transporter periplasmic adaptor subunit [K03585]
A3780_04835: aminoglycoside/multidrug transporter subunit AcrD [K18138]
A3780_10100: transporter [K18138]
A3780_14430: aminoglycoside/multidrug transporter subunit AcrD [K18138]
A3780_18870: aminoglycoside/multidrug transporter subunit AcrD [K18138]
A3780_21275: outer membrane channel protein TolC [K12340]
A3780_03125: acyl-[acyl-carrier-protein]--UDP-N-acetylglucosamine O-acyltransferase [K00677; EC 2.3.1.129]
A3780_09205: D-alanine--poly(phosphoribitol) ligase [K03367; EC 6.1.1.13]
A3780_09210: membrane-bound O-acyltransferase [K03739]
A3780_09200: hypothetical protein [K14188; EC 6.1.1.13]
A3780_09215: DltD [K03740]

Name of this pathway: Cationic antimicrobial peptide (CAMP) resistance - Kosakonia radicincitans
KEGG pathway krd01503
Class: Human Diseases > Drug resistance: antimicrobial

Cationic antimicrobial peptides (CAMPs) play an important role in host defense against microbial infection and are key components of the innate immune response. These are found among all classes of life ranging from prokaryotes to humans. In addition to the natural peptides, thousands of synthetic variants have been produced. CAMPs weaken the integrity of the bacterial inner and outer membranes and subsequently kill bacterial cells. On the other hand, bacteria have developed a number of mechanisms against CAMPs. These resistance mechanisms include decreased affinity to CAMPs by substitution of anionic cell surface constituents with cationic molecules; biosynthesis and crosslinking of cell envelope components; external trapping mechanisms that bind or neutralize the CAMPs by direct secretion of proteins, or the release of CAMPs binding molecules from the host cell surface; membrane efflux pumps; and production of peptidases.

## Related pathways
Amino sugar and nucleotide sugar metabolism; Lipopolysaccharide biosynthesis; Two-component system
